MapMan bin: Photosynthesis > photophosphorylation > cytochrome b6/f complex > assembly > CCB cytochrome b6 maturation system (system IV) > assembly factor (CCB3)
Species: Daucus carota
Database: MapMan bin assignment (PLAZA 5.0)
Identifier: 1.1.2.9.1.3
Parent bin: Photosynthesis > photophosphorylation > cytochrome b6/f complex > assembly > CCB cytochrome b6 maturation system (system IV)

Genes assigned to this bin (1):
- DCAR_023442
